Organism: Branchiostoma lanceolatum. Proteins placed by automatic annotation (unreviewed entries).

Sub-pathway: D-ribose 5-phosphate from beta-D-ribopyranose
Step 2 of 2: ribokinase (EC 2.7.1.15). Genes: RBKS (BLAG_LOCUS17989, A0A8J9ZTD5)
  D-ribose + ATP = D-ribose 5-phosphate + ADP + H(+) [RHEA:13697]

Pathway: D-ribose degradation (carbohydrate metabolism) in Branchiostoma lanceolatum.
